# Fam234a
Organism: Mus musculus (translated from human by orthology)
Identifier: Q8C0Z1
Protein name: Protein FAM234A

Regulation collected from pathway and interaction resources:
- Foxp3 (Forkhead box protein P3) regulates transcription of Fam234a [HTRIdb; PMID 20554955]